16bestgem Desmarestia herbacea MALE: partial TCA cycle (obligate autotrophs)
Organism: Desmarestia herbacea
5 reactions and 14 genes.

1. (S)-Malate hydro-lyase
   (S)-malate <-> fumarate + H2O  (cytosol)
   Genes: (D_herbacea_M_contig539_12458_1) or (D_herbacea_M_contig15_2860_1) or (D_herbacea_M_contig10_309_1) or (D_herbacea_M_contig66_13798_1)

2. RXN-14971
   an electron-transfer quinone + succinate <-> an electron-transfer quinol + fumarate  (cytosol)
   Genes: (D_herbacea_M_contig33_8841_1) or (D_herbacea_M_contig493_11679_1) or (D_herbacea_M_contig542_12575_1) or (D_herbacea_M_contig470_11448_1) or (D_herbacea_M_contig20_5181_1)

3. IDH (ambiguous)
   D-threo-isocitrate + NADP+ <-> 2-oxoglutarate + CO2 + NADPH  (cytosol)
   Genes: D_herbacea_M_contig2_4988_1

4. PEP carboxylase
   phosphoenolpyruvate + hydrogencarbonate -> phosphate + oxaloacetate  (cytosol)
   Genes: (D_herbacea_M_contig250_6740_1) or (D_herbacea_M_contig36_9363_1)

5. Citrate oxaloacetate-lyase ((pro-3S)-CH2COO- -> acetyl-CoA)
   acetyl-CoA + H2O + oxaloacetate -> citrate + CoA + H+  (cytosol)
   Genes: (D_herbacea_M_contig6_13239_1) or (D_herbacea_M_contig400_10310_1)

Genes: D_herbacea_M_contig6_13239_1, D_herbacea_M_contig400_10310_1, D_herbacea_M_contig539_12458_1, D_herbacea_M_contig15_2860_1, D_herbacea_M_contig10_309_1, D_herbacea_M_contig66_13798_1, D_herbacea_M_contig2_4988_1, D_herbacea_M_contig250_6740_1, D_herbacea_M_contig36_9363_1, D_herbacea_M_contig33_8841_1, D_herbacea_M_contig493_11679_1, D_herbacea_M_contig542_12575_1, D_herbacea_M_contig470_11448_1, D_herbacea_M_contig20_5181_1